Phosphate and sulfur in Deinococcus apachensis DSM 19763
Subsystem of EMBL GEMs Deinococcus apachensis DSM 19763, a genome-scale metabolic model of Deinococcus apachensis DSM 19763. It holds 8 reactions and 2 genes.
The model file names no subsystems; reactions are grouped by the subsystem or pathway that their identifiers have in BiGG, VMH, KEGG or MetaCyc, so a group may be only a fragment of its pathway.

1. FMN dependent monooxygenase  ethanesulfonate (FDMO1)
   O2 + Ethanesulfonate + Flavin mononucleotide reduced → Acetaldehyde + FMN + H+ + H2O + Sulfite  (cytosol)
   Genes: WP_019585403.1

2. Sulfite reductase  NADPH2 (SULR_1), EC 1.8.1.2
   4 H+ + 3 NADPH + Sulfite → 3 H2O + Hydrogen sulfide + 3 NADP+  (cytosol)
   Genes: WP_019587589.1

3. FmnRD dependent monooxygenase  methanesulfonate (FDMO_1)
   Methanesulfonate + O2 + Flavin mononucleotide reduced → Formaldehyde + FMN + H+ + H2O + Sulfite  (cytosol)
   Genes: WP_019585403.1

4. FMN dependent monooxygenase  butanesulfonate (FDMO2_1)
   O2 + Butanesulfonate + Flavin mononucleotide reduced → Butanal + FMN + H+ + H2O + Sulfite  (cytosol)
   Genes: WP_019585403.1

5. FMN dependent monooxygenase  hexanesulfonate (FDMO3_1)
   O2 + Flavin mononucleotide reduced + Hexanesulfonate → FMN + H+ + H2O + Sulfite + Hexanal  (cytosol)
   Genes: WP_019585403.1

6. FMN dependent monooxygenase  taurine (FDMO4_1)
   O2 + Taurine + Flavin mononucleotide reduced → FMN + H+ + H2O + Sulfite + Aminoacetaldehyde  (cytosol)
   Genes: WP_019585403.1

7. FMN dependent monooxygenase  sulfoacetate (FDMO5_1)
   O2 + Flavin mononucleotide reduced + Sulfoacetate → FMN + Glyoxylate + H+ + H2O + Sulfite  (cytosol)
   Genes: WP_019585403.1

8. FMN dependent monooxygenase  isethionate (FDMO6_1)
   O2 + Flavin mononucleotide reduced + Isethionate → FMN + Glycolaldehyde + H+ + H2O + Sulfite  (cytosol)
   Genes: WP_019585403.1

Genes: WP_019585403.1, WP_019587589.1